Organism: Carica papaya. PlantSEED functional roles with their genes and reactions; genes were assigned by protein similarity to curated Arabidopsis enzymes.

UTP--glucose-1-phosphate uridylyltransferase (EC 2.7.7.9)
  genes: evm.model.supercontig_178.21
  UTP + H+ + Glucose-1-phosphate <=> PPi + UDP-glucose
Enolase (EC 4.2.1.11)
  genes: evm.model.supercontig_112.86, evm.model.supercontig_112.84, evm.model.supercontig_5.86, evm.model.supercontig_3.274, evm.model.supercontig_13.89
  2-Phospho-D-glycerate <=> H2O + Phosphoenolpyruvate
Pyruvate kinase (EC 2.7.1.40)
  genes: evm.model.supercontig_6.420, evm.model.supercontig_3.18, evm.model.supercontig_128.60, evm.model.supercontig_5.103, evm.model.supercontig_106.27, evm.model.supercontig_3499.1, evm.model.supercontig_119.25, evm.model.supercontig_51.89, evm.model.supercontig_887.2
  ATP + Pyruvate <=> ADP + Phosphoenolpyruvate + H+
L-lactate dehydrogenase (EC 1.1.1.27)
  genes: evm.model.supercontig_29.108
  NAD + L-Lactate <=> NADH + Pyruvate + H+
Pyruvate decarboxylase (EC 4.1.1.1)
  genes: evm.model.supercontig_7.43, evm.model.supercontig_120.23, evm.model.supercontig_120.49
  Pyruvate + H+ => CO2 + Acetaldehyde
Alcohol dehydrogenase (EC 1.1.1.1)
  genes: evm.model.supercontig_37.115, evm.model.supercontig_72.33, evm.model.supercontig_6.95, evm.model.supercontig_106.91, evm.model.supercontig_129.1, evm.model.supercontig_129.4, evm.model.supercontig_129.3, evm.model.supercontig_129.5, evm.TU.contig_28852.2, evm.model.supercontig_129.6, evm.model.supercontig_55.1, evm.TU.contig_28852.3, evm.model.supercontig_26.284, evm.model.supercontig_8.185, evm.model.supercontig_42.139, evm.model.supercontig_278.2, evm.model.supercontig_49.68
  NAD + Ethanol <=> NADH + H+ + Acetaldehyde
2,3-bisphosphoglycerate-dependent phosphoglycerate mutase (EC 5.4.2.11)
  genes: evm.model.supercontig_66.85
  2-Phospho-D-glycerate <=> 3-Phosphoglycerate
2,3-bisphosphoglycerate-independent phosphoglycerate mutase (EC 5.4.2.12)
  genes: evm.model.supercontig_652.3, evm.model.supercontig_9.169
  2-Phospho-D-glycerate <=> 3-Phosphoglycerate
Phosphoglycerate kinase (EC 2.7.2.3)
  genes: evm.model.supercontig_2044.1, evm.model.supercontig_514.3
  ATP + 3-Phosphoglycerate <=> ADP + 1,3-Bisphospho-D-glycerate
NAD-dependent glyceraldehyde-3-phosphate dehydrogenase (EC 1.2.1.12)
  genes: evm.model.supercontig_4.81, evm.model.supercontig_130.34, evm.model.supercontig_32.53, evm.model.supercontig_70.33, evm.model.supercontig_26.159
  NAD + Phosphate + Glyceraldehyde3-phosphate <=> NADH + H+ + 1,3-Bisphospho-D-glycerate
Hexokinase (EC 2.7.1.1)
  genes: evm.model.supercontig_84.20, evm.model.supercontig_25.19, evm.model.supercontig_78.23
  ATP + beta-D-Glucose <=> ADP + H+ + beta-D-Glucose 6-phosphate
  ATP + MANNOSE <=> ADP + H+ + D-mannose-6-phosphate
  ATP + alpha-D-Galactose <=> ADP + H+ + D-Galactose 1-phosphate
  ATP + alpha-D-Glucose <=> ADP + H+ + alpha-D-Glucose 6-phosphate
  ATP + beta-D-Fructose <=> ADP + H+ + beta-D-Fructose 6-phosphate
Glucose-6-phosphate isomerase (EC 5.3.1.9)
  genes: evm.model.supercontig_309.3, evm.model.supercontig_36.68
  beta-D-Glucose 6-phosphate <=> D-fructose-6-phosphate
  alpha-D-Glucose 6-phosphate <=> beta-D-Fructose 6-phosphate
Fructose-bisphosphate aldolase class I (EC 4.1.2.13)
  genes: evm.model.supercontig_6.217, evm.model.supercontig_65.85, evm.model.supercontig_12.98, evm.model.supercontig_119.50
  beta-D-Fructose 1,6-bisphosphate <=> Glycerone-phosphate + Glyceraldehyde3-phosphate
  Sedoheptulose 1,7-bisphosphate <=> Glycerone-phosphate + D-Erythrose4-phosphate
Triosephosphate isomerase (EC 5.3.1.1)
  genes: evm.model.supercontig_81.140, evm.model.supercontig_1.410
  Glyceraldehyde3-phosphate <=> Glycerone-phosphate
Phosphoglucomutase (EC 5.4.2.2)
  genes: evm.model.supercontig_2.232, evm.model.supercontig_4.193
  Glucose-1-phosphate <=> alpha-D-Glucose 6-phosphate
Sugar-terminal-phosphatase (EC 3.1.3.9/ EC 3.1.3.58)
  genes: evm.model.supercontig_52.63, evm.model.supercontig_74.91, evm.model.supercontig_7.222, evm.model.supercontig_7.220
  H2O + alpha-D-Glucose 6-phosphate => Phosphate + alpha-D-Glucose
Sucrose-phosphate synthase (EC 2.4.1.14)
  genes: evm.model.supercontig_83.22, evm.model.supercontig_217.19, evm.model.supercontig_46.57, evm.model.supercontig_142.9
  UDP-glucose + beta-D-Fructose 6-phosphate <=> UDP + H+ + 6-Phosphosucrose
Sucrose-phosphate phosphatase (EC 3.1.3.24)
  genes: evm.model.supercontig_36.95, evm.model.supercontig_222.17
  H2O + 6-Phosphosucrose => Phosphate + Sucrose
Sucrose alpha-glucosidase, alkaline/neutral invertase (EC 3.2.1.26)
  genes: evm.model.supercontig_9.1, evm.model.supercontig_19.1, evm.model.supercontig_37.198
  H2O + Sucrose => alpha-D-Glucose + beta-D-Fructose
Fructokinase (EC 2.7.1.4)
  genes: evm.TU.contig_30125.1, evm.TU.contig_43122.1, evm.model.supercontig_116.34, evm.model.supercontig_9.297, evm.model.supercontig_21.232, evm.model.supercontig_21.231
  ATP + beta-D-Fructose <=> ADP + H+ + beta-D-Fructose 6-phosphate
6-phosphofructokinase (EC 2.7.1.11)
  genes: evm.model.supercontig_55.34, evm.model.supercontig_27.198, evm.model.supercontig_78.43, evm.model.supercontig_7.225
  ATP + beta-D-Fructose 6-phosphate <=> ADP + H+ + beta-D-Fructose 1,6-bisphosphate
Fructose-1,6-bisphosphatase, type I (EC 3.1.3.11)
  genes: evm.model.supercontig_21.192, evm.model.supercontig_56.86, evm.model.supercontig_20.7
  H2O + beta-D-Fructose 1,6-bisphosphate <=> Phosphate + beta-D-Fructose 6-phosphate
Sucrose synthase (EC 2.4.1.13)
  genes: evm.model.supercontig_82.65, evm.TU.contig_29609.1, evm.model.supercontig_50.160, evm.model.supercontig_178.35
  UDP-glucose + beta-D-Fructose <=> UDP + H+ + Sucrose

PlantSEED subsystem: Sucrose metabolism.
Class: Carbohydrates
MetaCyc pathways covered: sucrose degradation II (sucrose synthase); pyruvate fermentation to lactate; glycolysis II (from fructose 6-phosphate); pyruvate fermentation to ethanol II; sucrose degradation III (sucrose invertase); sucrose biosynthesis I (from photosynthesis)